Protein homeostasis > ubiquitin-proteasome system > 26S proteasome > 20S core particle > alpha-type components
Chlamydomonas reinhardtii, MapMan bin assignment (PLAZA 5.0)

Identifier: 19.2.5.1.1
Parent bin: Protein homeostasis > ubiquitin-proteasome system > 26S proteasome > 20S core particle
Child terms with annotated genes: Protein homeostasis > ubiquitin-proteasome system > 26S proteasome > 20S core particle > alpha-type components > component alpha type-1 (1); Protein homeostasis > ubiquitin-proteasome system > 26S proteasome > 20S core particle > alpha-type components > component alpha type-2 (1); Protein homeostasis > ubiquitin-proteasome system > 26S proteasome > 20S core particle > alpha-type components > component alpha type-3 (1); Protein homeostasis > ubiquitin-proteasome system > 26S proteasome > 20S core particle > alpha-type components > component alpha type-4 (1); Protein homeostasis > ubiquitin-proteasome system > 26S proteasome > 20S core particle > alpha-type components > component alpha type-5 (1); Protein homeostasis > ubiquitin-proteasome system > 26S proteasome > 20S core particle > alpha-type components > component alpha type-6 (1); Protein homeostasis > ubiquitin-proteasome system > 26S proteasome > 20S core particle > alpha-type components > component alpha type-7 (1)

Protein homeostasis > ubiquitin-proteasome system > 26S proteasome > 20S core particle > alpha-type components > component alpha type-1 (1):
CHLRE_17g705400v5

Protein homeostasis > ubiquitin-proteasome system > 26S proteasome > 20S core particle > alpha-type components > component alpha type-2 (1):
- CHLRE_08g373250v5 (uncharacterized protein)

Protein homeostasis > ubiquitin-proteasome system > 26S proteasome > 20S core particle > alpha-type components > component alpha type-3 (1):
CHLRE_10g418100v5

Protein homeostasis > ubiquitin-proteasome system > 26S proteasome > 20S core particle > alpha-type components > component alpha type-4 (1):
- CHLRE_01g030850v5 (uncharacterized protein)

Protein homeostasis > ubiquitin-proteasome system > 26S proteasome > 20S core particle > alpha-type components > component alpha type-5 (1):
- CHLRE_17g724350v5 (uncharacterized protein)

Protein homeostasis > ubiquitin-proteasome system > 26S proteasome > 20S core particle > alpha-type components > component alpha type-6 (1):
- CHLRE_06g304300v5 (uncharacterized protein)

Protein homeostasis > ubiquitin-proteasome system > 26S proteasome > 20S core particle > alpha-type components > component alpha type-7 (1):
CHLRE_14g619550v5
